L-proline degradation into L-glutamate in Pseudomonas chlororaphis

Class: Amino-acid degradation. Proteins placed by automatic annotation (unreviewed entries).

Sub-pathway: L-glutamate from L-proline
Step 2 of 2: L-glutamate gamma-semialdehyde dehydrogenase (EC 1.2.1.88); proline dehydrogenase (EC 1.5.5.2). Genes: putA (VM99_05680, A0A0G3GAL3)
  L-glutamate 5-semialdehyde + NAD(+) + H2O = L-glutamate + NADH + 2 H(+) [RHEA:30235]
  L-proline + a quinone = (S)-1-pyrroline-5-carboxylate + a quinol + H(+) [RHEA:23784]
